EMBL GEMs Alicyclobacillus herbarius DSM 13609: Transport, Outer Membrane Porin
Organism: Alicyclobacillus herbarius DSM 13609
76 reactions and 2 genes.
The model file names no subsystems; reactions are grouped by the subsystem or pathway that their identifiers have in BiGG, VMH, KEGG or MetaCyc, so a group may be only a fragment of its pathway.

reaction | equation | compartment | EC | gene rule | PMID
3PEPTtex: LalaDgluMdap (tripeptide) transport via diffusion (extracellular to periplasm) | L-alanine-D-glutamate-meso-2,6-diaminoheptanedioate [extracellular space] <-> L-alanine-D-glutamate-meso-2,6-diaminoheptanedioate [periplasm] | several | - | - | -
4PEPTtex: LalaDgluMdapDala (pentapeptide) transport via diffusion (extracellular to periplasm) | L-alanine-D-glutamate-meso-2,6-diaminoheptanedioate-D-alanine [extracellular space] <-> L-alanine-D-glutamate-meso-2,6-diaminoheptanedioate-D-alanine [periplasm] | several | - | - | -
ACACtex: Acetoacetate transport via diffusion (extracellular to periplasm) | Acetoacetate [extracellular space] <-> Acetoacetate [periplasm] | several | - | - | -
ACtex: Acetate transport via diffusion (extracellular to periplasm) | Acetate [extracellular space] <-> Acetate [periplasm] | several | - | WP_026962715.1 | -
ADEtex: Adenine transport via diffusion (extracellular to periplasm) | Adenine [extracellular space] <-> Adenine [periplasm] | several | - | - | -
ALAALAtex: D-alanyl-D-alanine (DalaDala) transport via diffusion (extracellular to periplasm) | D-Alanyl-D-alanine [extracellular space] <-> D-Alanyl-D-alanine [periplasm] | several | - | - | -
ANHGMtex: GlcNAc-anhMurNAc transport via diffusion (extracellular to periplasm) | N-Acetyl-D-glucosamine(anhydrous)N-Acetylmuramic acid [extracellular space] <-> N-Acetyl-D-glucosamine(anhydrous)N-Acetylmuramic acid [periplasm] | several | - | - | -
ARGtex: L-arginine transport via diffusion (extracellular to periplasm) | L-Arginine [extracellular space] <-> L-Arginine [periplasm] | several | - | - | -
ASCBtex: L-ascorbate transport via diffusion (extracellular to periplasm) | L-Ascorbate [extracellular space] <-> L-Ascorbate [periplasm] | several | - | - | -
ASO3tex: Arsenite transport via diffusion (extracellular to periplasm) | Arsenite [extracellular space] <-> Arsenite [periplasm] | several | - | - | -
BUTSO3tex: Butanesulfonate transport via diffusion (extracellular to periplasm) | Butanesulfonate [extracellular space] <-> Butanesulfonate [periplasm] | several | - | WP_026962715.1 | -
BUTtex: Butyrate transport via diffusion (extracellular to periplasm) | Butyrate (n-C4:0) [extracellular space] <-> Butyrate (n-C4:0) [periplasm] | several | - | WP_026962715.1 | -
CA2tex: Calcium (Ca+2) transport via diffusion (extracellular to periplasm) | Calcium [extracellular space] <-> Calcium [periplasm] | several | 3.6.3.8 | WP_026962715.1 | -
CD2tex: Cadmium (Cd+2) transport via diffusion (extracellular to periplasm) | Cadmium [extracellular space] <-> Cadmium [periplasm] | several | - | WP_026962715.1 | -
CLtex: Chloride (Cl-1) transport via diffusion (extracellular to periplasm) | Chloride [extracellular space] <-> Chloride [periplasm] | several | - | WP_026962715.1 | -
CO2tex: CO2 transport via diffusion (extracellular to periplasm) | CO2 [extracellular space] <-> CO2 [periplasm] | several | - | WP_026962715.1 | -
COBALT2tex: Cobalt (Co+2) transport via diffusion (extracellular to periplasm) | Co2+ [extracellular space] <-> Co2+ [periplasm] | several | - | WP_026962715.1 | -
CRNtex: L-carnitine transport via diffusion (extracellular to periplasm) | L-Carnitine [extracellular space] <-> L-Carnitine [periplasm] | several | - | - | -
CU2tex: Copper (Cu+2) transport via diffusion (extracellular to periplasm) | Cu2+ [extracellular space] <-> Cu2+ [periplasm] | several | - | WP_026962715.1 | -
CUtex: Copper (Cu+1) transport via diffusion (extracellular to periplasm) | Cu+ [extracellular space] <-> Cu+ [periplasm] | several | - | WP_026962715.1 | -
DALAtex: D-Alanine transport via diffusion (extracellular to periplasm) | D-Alanine [extracellular space] <-> D-Alanine [periplasm] | several | - | - | -
DARBtex: D-arabinose transport via diffusion (extracellular to periplasm) | D Arabinose [extracellular space] <-> D Arabinose [periplasm] | several | - | WP_026961357.1 | -
DCAtex: Decanoate transport via diffusion (extracellular to periplasm) | Decanoate (n-C10:0) [extracellular space] <-> Decanoate (n-C10:0) [periplasm] | several | - | - | -
D_LACtex: D-lactate transport via diffusion (extracellular to periplasm) | D-Lactate [extracellular space] <-> D-Lactate [periplasm] | several | - | - | -
ETHSO3tex: Ethanesulfonate transport via diffusion (extracellular to periplasm) | Ethanesulfonate [extracellular space] <-> Ethanesulfonate [periplasm] | several | - | WP_026962715.1 | -
ETOHtex: Ethanol transport via diffusion (extracellular to periplasm) | Ethanol [extracellular space] <-> Ethanol [periplasm] | several | - | WP_026962715.1 | -
FE2tex: Iron (II) transport via diffusion (extracellular to periplasm) | Fe2+ [extracellular space] <-> Fe2+ [periplasm] | several | - | WP_026962715.1 | -
FE3tex: Iron (III) transport via diffusion (extracellular to periplasm) | Fe3+ [extracellular space] <-> Fe3+ [periplasm] | several | - | WP_026962715.1 | -
FORtex: Formate transport via diffusion (extracellular to periplasm) | Formate [extracellular space] <-> Formate [periplasm] | several | - | WP_026962715.1 | -
G3PEtex: Glycero-3-phosphoethanolamine transport via diffusion (extracellular to periplasm) | Sn-Glycero-3-phosphoethanolamine [extracellular space] <-> Sn-Glycero-3-phosphoethanolamine [periplasm] | several | - | - | -
GALCTNLtex: L-galactonate transport via diffusion (extracellular to periplasm) | L-Galactonate [extracellular space] <-> L-Galactonate [periplasm] | several | - | - | -
GALCTNtex: D-galactonate transport via diffusion (extracellular to periplasm) | D-Galactonate [extracellular space] <-> D-Galactonate [periplasm] | several | - | - | -
GALCTtex: D-galactarte transport via diffusion (extracellular to periplasm) | D-Galactarate [extracellular space] <-> D-Galactarate [periplasm] | several | - | - | -
GALURtex: D-galacturonate transport via diffusion (extracellular to periplasm) | D-Galacturonate [extracellular space] <-> D-Galacturonate [periplasm] | several | - | WP_026962715.1 | -
GLCRtex: D-glucarate transport via diffusion (extracellular to periplasm) | D-Glucarate [extracellular space] <-> D-Glucarate [periplasm] | several | - | - | -
GLCURtex: D-glucuronat transport via diffusion (extracellular to periplasm) | D-Glucuronate [extracellular space] <-> D-Glucuronate [periplasm] | several | - | WP_026962715.1 | -
GLYBtex: Glycine betaine transport via diffusion (extracellular to periplasm) | Glycine betaine [extracellular space] <-> Glycine betaine [periplasm] | several | - | - | -
GLYC3Ptex: Glycerol-3-phosphate transport via diffusion (extracellular to periplasm) | Glycerol 3-phosphate [extracellular space] <-> Glycerol 3-phosphate [periplasm] | several | - | - | -
GLYCAtex: D-glycerate transport via diffusion (extracellular to periplasm) | (R)-Glycerate [extracellular space] <-> (R)-Glycerate [periplasm] | several | - | - | -
GLYCtex: Glycerol transport via diffusion (extracellular to periplasm) | Glycerol [extracellular space] <-> Glycerol [periplasm] | several | - | WP_026962715.1 | -
GTHRDtex: Glutathione transport via diffusion (extracellular to periplasm) | Reduced glutathione [extracellular space] <-> Reduced glutathione [periplasm] | several | - | - | -
H2Otex: H2O transport via diffusion (extracellular to periplasm) | H2O [extracellular space] <-> H2O [periplasm] | several | - | WP_026962715.1 (can also be spontaneous) | -
H2tex: Hydrogen transport via diffusion (extracellular to periplasm) | H2 [extracellular space] <-> H2 [periplasm] | several | - | WP_026962715.1 | -
HPPPNtex: 3-(3-hydroxyphenyl)propionate transport via diffusion (extracellular to periplasm) | 3-(3-hydroxy-phenyl)propionate [extracellular space] <-> 3-(3-hydroxy-phenyl)propionate [periplasm] | several | - | - | -
Htex: Proton transport via diffusion (extracellular to periplasm) | H+ [extracellular space] <-> H+ [periplasm] | several | - | WP_026962715.1 | -
HYXNtex: Hypoxanthine transport via diffusion (extracellular to periplasm) | Hypoxanthine [extracellular space] <-> Hypoxanthine [periplasm] | several | - | WP_026962715.1 | -
ILEtex: L-isoleucine transport via diffusion (extracellular to periplasm) | L-Isoleucine [extracellular space] <-> L-Isoleucine [periplasm] | several | - | WP_026962715.1 | -
INSTtex: Inositol transport via diffusion (extracellular to periplasm) | Myo-Inositol [extracellular space] <-> Myo-Inositol [periplasm] | several | - | - | -
ISETACtex: Isethionate transport via diffusion (extracellular to periplasm) | Isethionic acid [extracellular space] <-> Isethionic acid [periplasm] | several | - | WP_026962715.1 | -
Ktex: Potassium transport via diffusion (extracellular to periplasm) | Potassium [extracellular space] <-> Potassium [periplasm] | several | - | WP_026962715.1 | -
LALALGLUtex: L-alanyl-L-glutamate transport via diffusion (extracellular to periplasm) | L-alanine-L-glutamate [extracellular space] <-> L-alanine-L-glutamate [periplasm] | several | - | - | -
LCTStex: Lactose transport via diffusion (extracellular to periplasm) | Lactose [extracellular space] <-> Lactose [periplasm] | several | - | - | -
LEUtex: L-leucine transport via diffusion (extracellular to periplasm) | L-Leucine [extracellular space] <-> L-Leucine [periplasm] | several | - | WP_026962715.1 | -
L_LACtex: L-lactate transport via diffusion (extracellular to periplasm) | L-Lactate [extracellular space] <-> L-Lactate [periplasm] | several | - | - | -
LYStex: L-lysine transport via diffusion (extracellular to periplasm) | L-Lysine [extracellular space] <-> L-Lysine [periplasm] | several | - | WP_026962715.1 | -
MEOHtex: Methanol transport via diffusion (extracellular to periplasm) | Methanol [extracellular space] <-> Methanol [periplasm] | several | - | WP_026962715.1 | -
MG2tex: Magnesium (Mg+2) transport via diffusion (extracellular to periplasm) | Magnesium [extracellular space] <-> Magnesium [periplasm] | several | - | WP_026962715.1 | -
MNtex: Manganese (Mn+2) transport via diffusion (extracellular to periplasm) | Mn2+ [extracellular space] <-> Mn2+ [periplasm] | several | - | WP_026962715.1 | -
MSO3tex: Methanesulfonate transport via diffusion (extracellular to periplasm) | Methanesulfonate [extracellular space] <-> Methanesulfonate [periplasm] | several | - | WP_026962715.1 | -
N2Otex: Nitrious oxide transport via diffusion (extracellular to periplasm) | Nitrous oxide [extracellular space] <-> Nitrous oxide [periplasm] | several | - | - | -
NAtex: Sodium transport via diffusion (extracellular to periplasm) | Sodium [extracellular space] <-> Sodium [periplasm] | several | - | WP_026962715.1 | -
NH4tex: Ammonia transport via diffusion (extracellular to periplasm) | Ammonium [extracellular space] <-> Ammonium [periplasm] | several | - | WP_026962715.1 (can also be spontaneous) | -
NI2tex: Nickel transport via diffusion (extracellular to periplasm) | Nickel [extracellular space] <-> Nickel [periplasm] | several | - | WP_026962715.1 | -
NO2tex: Nitrite transport via diffusion (extracellular to periplasm) | Nitrite [extracellular space] <-> Nitrite [periplasm] | several | - | WP_026962715.1 | -
NO3tex: Nitrate transport via diffusion (extracellular to periplasm) | Nitrate [extracellular space] <-> Nitrate [periplasm] | several | - | WP_026962715.1 | -
OCTAtex: Octanoate transport via diffusion (extracellular to periplasm) | Octanoate (n-C8:0) [extracellular space] <-> Octanoate (n-C8:0) [periplasm] | several | - | - | -
PHEtex: L-phenylalanine transport via diffusion (extracellular to periplasm) | L-Phenylalanine [extracellular space] <-> L-Phenylalanine [periplasm] | several | - | - | -
PItex: Phosphate transport via diffusion (extracellular to periplasm) | Phosphate [extracellular space] <-> Phosphate [periplasm] | several | - | WP_026962715.1 | -
PPAtex: Propionate transport via diffusion | Propionate (n-C3:0) [extracellular space] <-> Propionate (n-C3:0) [periplasm] | several | - | WP_026962715.1 | -
PTRCtex: Putrescine transport via diffusion (extracellular to periplasm) | Putrescine [extracellular space] <-> Putrescine [periplasm] | several | - | - | -
PYRtex: Pyruvate transport via diffusion (extracellular to periplasm) | Pyruvate [extracellular space] <-> Pyruvate [periplasm] | several | - | WP_026962715.1 | -
SULFACtex: Sulfoaceate transport via diffusion (extracellular to periplasm) | Sulfoacetate [extracellular space] <-> Sulfoacetate [periplasm] | several | - | WP_026962715.1 | -
TAURtex: Taurine transport via diffusion (extracellular to periplasm) | Taurine [extracellular space] <-> Taurine [periplasm] | several | - | WP_026962715.1 | -
TRPtex: L-tryptophan transport via diffusion (extracellular to periplasm) | L-Tryptophan [extracellular space] <-> L-Tryptophan [periplasm] | several | - | - | -
VALtex: L-valine transport via diffusion (extracellular to periplasm) | L-Valine [extracellular space] <-> L-Valine [periplasm] | several | - | WP_026962715.1 | -
Zn2tex: Zinc (Zn+2) transport via diffusion (extracellular to periplasm) | Zinc [extracellular space] <-> Zinc [periplasm] | several | - | WP_026962715.1 | -